One subsystem of AGORA2 Bradyrhizobium japonicum USDA 110, a genome-scale metabolic model of Bradyrhizobium japonicum USDA 110, version 2.01: 8 reactions and 15 genes.

reaction | equation | compartment | EC | gene rule | PMID
Adenosine phosphosulfate reductase (Menaquinol) | Menaquinol 8 + Phosphoadenosine phosphosulfate => 2 H+ + Menaquinone 8 + adenosine 3,5-bismonophosphate(4-) + Sulfite | cytosol | 1.8.4.8 | 224911.5.1542_12.peg | -
AMP,sulfite:(FAD) oxidoreductase | AMP + FAD + 2 H+ + Sulfite <=> 5-adenylyl sulfate(2-) + FADH2 | cytosol | 1.8.99.2 | AAV28_RS12505 and AAV28_RS12510 | -
sulfite reductase (NADPH2) | 5 H+ + 3 NADPH + Sulfite => 3 H2O + Hydrogen sulfide + 3 NADP+ | cytosol | 1.8.1.2 | 224911.5.1540_14.peg | -
Sulfate adenyltransferase | ATP + GTP + H2O + sulfate => 5-adenylyl sulfate(2-) + GDP + phosphate + Diphosphate | cytosol | 2.7.7.4 | cysD and cysC | -
Taurine dioxygenase | 2-Oxoglutarate + O2 + Taurine => Aminoacetaldehyde + CO2 + H+ + Sulfite + Succinate | cytosol | 1.14.11.17 | AAV28_RS01515 or AAV28_RS21370 | -
FMN-dependent monooxygenase taurine | Reduced FMN + O2 + Taurine => Aminoacetaldehyde + FMN + H2O + H+ + Sulfite | cytosol | - | AAV28_RS29195 or ssuD or AAV28_RS07565 | -
AMP,sulfite:thioredoxin-disulfide oxidoreductase(adenosine-5-phosphosulfate-forming) | H2O + Phosphoadenosine phosphosulfate + Reduced thioredoxin => AMP + 2 H+ + phosphate + Sulfite + Oxidized thioredoxin | cytosol | 1.8.4.10 | AAV28_RS04335 and AAV28_RS04335 | -
Thioredoxin reductase (EC 1.8.1.9) | H+ + NADPH + Oxidized thioredoxin <=> NADP+ + Reduced thioredoxin | cytosol | 1.8.1.9 | AAV28_RS03120 or trxB or AAV28_RS26335 | -

Subsystem: Sulfur metabolism